Pathway: Vitamin B6 metabolism - Immundisolibacter cernigliae
KEGG pathway gbi00750
Organism: Immundisolibacter cernigliae (Prokaryotes > Bacteria > other Gammaproteobacteria > Immundisolibacter)
Derived from the reference map by orthology, which does not show that the pathway is active here.
Class: Metabolism > Metabolism of cofactors and vitamins

## Pyridoxal phosphate biosynthesis, erythrose-4P => pyridoxal-P (module M00124, partly present)
(1) D-Erythrose 4-phosphate <=> 4-Phospho-D-erythronate. Reaction R01825. No gene is listed for this step.
(2) 4-Phospho-D-erythronate <=> 2-Oxo-3-hydroxy-4-phosphobutanoate. Reaction R04210. No gene is listed for this step.
(3) 2-Oxo-3-hydroxy-4-phosphobutanoate <=> O-Phospho-4-hydroxy-L-threonine. O-Phospho-4-hydroxy-L-threonine + 2-Oxoglutarate <=> 2-Oxo-3-hydroxy-4-phosphobutanoate + L-Glutamate (R05085, EC 2.6.1.52). Catalysed by phosphoserine aminotransferase: PG2T_12925.
(4) O-Phospho-4-hydroxy-L-threonine => 2-Amino-3-oxo-4-phosphonooxybutyrate. O-Phospho-4-hydroxy-L-threonine + NAD+ <=> 2-Amino-3-oxo-4-phosphonooxybutyrate + NADH + H+ (R05681, EC 1.1.1.262). Catalysed by 4-hydroxythreonine-4-phosphate dehydrogenase: pdxA (PG2T_14730).
(5) 2-Amino-3-oxo-4-phosphonooxybutyrate => 3-Amino-2-oxopropyl phosphate. 2-Amino-3-oxo-4-phosphonooxybutyrate <=> 3-Amino-2-oxopropyl phosphate + CO2 (R07406, EC 1.1.1.262). Catalysed by 4-hydroxythreonine-4-phosphate dehydrogenase: pdxA.
(6) 3-Amino-2-oxopropyl phosphate => Pyridoxine phosphate. 3-Amino-2-oxopropyl phosphate + 1-Deoxy-D-xylulose 5-phosphate <=> Pyridoxine phosphate + Orthophosphate + 2 H2O (R05838, EC 2.6.99.2). Catalysed by pyridoxine 5-phosphate synthase: PG2T_10060.
(7) Pyridoxine phosphate => Pyridoxal phosphate. Reaction R00278. No gene is listed for this step.

## Further reactions
- O-Phospho-4-hydroxy-L-threonine => 4-Hydroxy-L-threonine. O-Phospho-4-hydroxy-L-threonine + H2O <=> 4-Hydroxy-L-threonine + Orthophosphate (R05086, EC 4.2.3.1). Catalysed by threonine synthase: PG2T_05865.
